Nitrogen metabolism in Serratia marcescens subsp marcescens Db11
Subsystem of AGORA2 Serratia marcescens subsp marcescens Db11, a genome-scale metabolic model of Serratia marcescens subsp marcescens Db11, version 2.01. It holds 5 reactions and 4 genes.

1. carbamate hydro-lyase (CBMTHL), EC 4.2.1.104
   Cyanate + H2O => Carbamate  (cytosol)
   Genes: g.245248.CDS.985
   MetaNetX MNXR17227

2. carbamate hydro-lyase (CBMTHL2), EC 4.2.1.104
   Carbamate + 2 H+ <=> CO2 + Ammonium  (cytosol)
   Genes: g.245248.CDS.985
   MetaNetX MNXR81877

3. nitric oxide dioxygenase (NODOx), EC 1.14.12.17
   NADH + 2 Nitric oxide + 2 O2 => H+ + NAD+ + 2 Nitrate  (cytosol)
   Genes: g.245248.CDS.3678 or g.245248.CDS.2478
   MetaNetX MNXR3849

4. nitrate reductase NADPH (NTRARy), EC 1.7.1.3
   H+ + NADPH + Nitrate => H2O + NADP+ + Nitrite  (cytosol)
   Genes: g.245248.CDS.624
   MetaNetX MNXR6576

5. nitric oxide dioxygenase (NODOy), EC 1.14.12.17
   NADPH + 2 Nitric oxide + 2 O2 => H+ + NADP+ + 2 Nitrate  (cytosol)
   Genes: g.245248.CDS.2478 or g.245248.CDS.3678
   MetaNetX MNXR3850